Pathway: Terpenoid backbone biosynthesis - Corynebacterium glucuronolyticum
KEGG pathway cglu00900
Organism: Corynebacterium glucuronolyticum (Prokaryotes > Bacteria > Actinomycetota > Corynebacterium)
Genes are placed on KEGG's reference pathway by orthology. The organism may not use every step.
Class: Metabolism > Metabolism of terpenoids and polyketides

Terpenoids, also known as isoprenoids, are a large class of natural products consisting of isoprene (C5) units. There are two biosynthetic pathways, the mevalonate pathway and the non-mevalonate pathway or the MEP/DOXP pathway, for the terpenoid building blocks: isopentenyl diphosphate (IPP) and dimethylallyl diphosphate (DMAPP). The action of prenyltransferases then generates higher-order building blocks: geranyl diphosphate (GPP), farsenyl diphosphate (FPP), and geranylgeranyl diphosphate (GGPP), which are the precursors of monoterpenoids (C10), sesquiterpenoids (C15), and diterpenoids (C20), respectively. Condensation of these building blocks gives rise to the precursors of sterols (C30) and carotenoids (C40). The MEP/DOXP pathway is absent in higher animals and fungi, but in green plants the MEP/DOXP and mevalonate pathways co-exist in separate cellular compartments. The MEP/DOXP pathway, operating in the plastids, is responsible for the formation of essential oil monoterpenes and linalyl acetate, some sesquiterpenes, diterpenes, and carotenoids and phytol. The mevalonate pathway, operating in the cytosol, gives rise to triterpenes, sterols, and most sesquiterpenes.

[C5 isoprenoid biosynthesis, non-mevalonate pathway (module M00096, complete in this genome)]
Step 1: D-Glyceraldehyde 3-phosphate + Pyruvate <=> 1-Deoxy-D-xylulose 5-phosphate. Pyruvate + D-Glyceraldehyde 3-phosphate <=> 1-Deoxy-D-xylulose 5-phosphate + CO2 (R05636, EC 2.2.1.7). Catalysed by 1-deoxy-D-xylulose-5-phosphate synthase: I6J20_02855.
Step 2: 1-Deoxy-D-xylulose 5-phosphate => 2-C-Methyl-D-erythritol 4-phosphate. 2-C-Methyl-D-erythritol 4-phosphate + NADP+ <=> 1-Deoxy-D-xylulose 5-phosphate + NADPH + H+ (R05688, EC 1.1.1.267). Catalysed by 1-deoxy-D-xylulose-5-phosphate reductoisomerase: I6J20_02215.
Step 3: 2-C-Methyl-D-erythritol 4-phosphate => 4-(Cytidine 5'-diphospho)-2-C-methyl-D-erythritol. 2-C-Methyl-D-erythritol 4-phosphate + CTP <=> 4-(Cytidine 5'-diphospho)-2-C-methyl-D-erythritol + Diphosphate (R05633, EC 2.7.7.60). Catalysed by 2-C-methyl-D-erythritol 4-phosphate cytidylyltransferase: I6J20_12110.
Step 4: 4-(Cytidine 5'-diphospho)-2-C-methyl-D-erythritol => 2-Phospho-4-(cytidine 5'-diphospho)-2-C-methyl-D-erythritol. 4-(Cytidine 5'-diphospho)-2-C-methyl-D-erythritol + ATP <=> 2-Phospho-4-(cytidine 5'-diphospho)-2-C-methyl-D-erythritol + ADP (R05634, EC 2.7.1.148). Catalysed by 4-diphosphocytidyl-2-C-methyl-D-erythritol kinase: I6J20_05760.
Step 5: 2-Phospho-4-(cytidine 5'-diphospho)-2-C-methyl-D-erythritol => 2-C-Methyl-D-erythritol 2,4-cyclodiphosphate. 2-Phospho-4-(cytidine 5'-diphospho)-2-C-methyl-D-erythritol <=> 2-C-Methyl-D-erythritol 2,4-cyclodiphosphate + CMP (R05637, EC 4.6.1.12). Catalysed by 2-C-methyl-D-erythritol 2,4-cyclodiphosphate synthase: I6J20_12115.
Step 6: 2-C-Methyl-D-erythritol 2,4-cyclodiphosphate => 1-Hydroxy-2-methyl-2-butenyl 4-diphosphate. 2-C-Methyl-D-erythritol 2,4-cyclodiphosphate + 2 Reduced ferredoxin <=> 1-Hydroxy-2-methyl-2-butenyl 4-diphosphate + H2O + 2 Oxidized ferredoxin (R08689, EC 1.17.7.1). Catalysed by (E)-4-hydroxy-3-methylbut-2-enyl-diphosphate synthase: ispG (I6J20_02225). Alternatively: 1-Hydroxy-2-methyl-2-butenyl 4-diphosphate + H2O + Oxidized flavodoxin <=> 2-C-Methyl-D-erythritol 2,4-cyclodiphosphate + Reduced flavodoxin (R10859, EC 1.17.7.3). Catalysed by (E)-4-hydroxy-3-methylbut-2-enyl-diphosphate synthase: ispG.
Step 7: 1-Hydroxy-2-methyl-2-butenyl 4-diphosphate => Isopentenyl diphosphate. 1-Hydroxy-2-methyl-2-butenyl 4-diphosphate + 2 Reduced ferredoxin + 2 H+ <=> Isopentenyl diphosphate + 2 Oxidized ferredoxin + H2O (R05884, EC 1.17.7.4). Catalysed by 4-hydroxy-3-methylbut-2-en-1-yl diphosphate reductase: I6J20_05510.
Step 8: Isopentenyl diphosphate <=> Dimethylallyl diphosphate (R01123, EC 5.3.3.2). Catalysed by isopentenyl-diphosphate Delta-isomerase: idi (I6J20_01090).

[C10-C20 isoprenoid biosynthesis, bacteria (module M00364, complete in this genome)]
Step 1: Dimethylallyl diphosphate + Isopentenyl diphosphate => Geranyl diphosphate. Dimethylallyl diphosphate + Isopentenyl diphosphate <=> Diphosphate + Geranyl diphosphate (R01658, EC 2.5.1.1). Catalysed by geranylgeranyl diphosphate synthase, type I: I6J20_01085, I6J20_01695.
Step 2: Geranyl diphosphate + Isopentenyl diphosphate => trans,trans-Farnesyl diphosphate. Geranyl diphosphate + Isopentenyl diphosphate <=> Diphosphate + trans,trans-Farnesyl diphosphate (R02003, EC 2.5.1.10). Catalysed by geranylgeranyl diphosphate synthase, type I: I6J20_01085, I6J20_01695.
Step 3: trans,trans-Farnesyl diphosphate + Isopentenyl diphosphate => Geranylgeranyl diphosphate. trans,trans-Farnesyl diphosphate + Isopentenyl diphosphate <=> Diphosphate + Geranylgeranyl diphosphate (R02061, EC 2.5.1.29). Catalysed by geranylgeranyl diphosphate synthase, type I: I6J20_01085, I6J20_01695.

[Further reactions]
Geranyl diphosphate + Isopentenyl diphosphate => 2-cis,6-trans-Farnesyl diphosphate. Geranyl diphosphate + Isopentenyl diphosphate <=> 2-cis,6-trans-Farnesyl diphosphate + Diphosphate (R08528, EC 2.5.1.68). Catalysed by short-chain Z-isoprenyl diphosphate synthase: I6J20_05610.
1-Hydroxy-2-methyl-2-butenyl 4-diphosphate => Dimethylallyl diphosphate. Dimethylallyl diphosphate + 2 Oxidized ferredoxin + H2O <=> 1-Hydroxy-2-methyl-2-butenyl 4-diphosphate + 2 Reduced ferredoxin + 2 H+ (R08210, EC 1.17.7.4). Catalysed by 4-hydroxy-3-methylbut-2-en-1-yl diphosphate reductase: I6J20_05510.
trans,trans-Farnesyl diphosphate => di-trans,poly-cis-Undecaprenyl diphosphate. trans,trans-Farnesyl diphosphate + 8 Isopentenyl diphosphate <=> di-trans,poly-cis-Undecaprenyl diphosphate + 8 Diphosphate (R06447, EC 2.5.1.31). Catalysed by undecaprenyl diphosphate synthase: I6J20_01190.

[Compounds on the reference map, across all species]
Pyruvate; Acetyl-CoA; D-Glyceraldehyde 3-phosphate; Isopentenyl diphosphate; Dimethylallyl diphosphate; Acetoacetyl-CoA; Geranyl diphosphate; Geranylgeranyl diphosphate; (S)-3-Hydroxy-3-methylglutaryl-CoA; (R)-Mevalonate; trans,trans-Farnesyl diphosphate; (R)-5-Phosphomevalonate; (2E,6E)-Farnesol; (R)-5-Diphosphomevalonate; all-trans-Hexaprenyl diphosphate; cis-1,4-Polyisoprene; 2-trans,6-trans-Farnesal; all-trans-Nonaprenyl diphosphate; all-trans-Octaprenyl diphosphate; all-trans-Heptaprenyl diphosphate; Protein C-terminal S-farnesyl-L-cysteine; di-trans,poly-cis-Undecaprenyl diphosphate; Protein C-terminal S-farnesyl-L-cysteine methyl ester; Phytyl diphosphate; ditrans,polycis-Polyprenyl diphosphate; Polyprenol; 2-C-Methyl-D-erythritol 4-phosphate; 4-(Cytidine 5'-diphospho)-2-C-methyl-D-erythritol; 2-Phospho-4-(cytidine 5'-diphospho)-2-C-methyl-D-erythritol; 1-Deoxy-D-xylulose 5-phosphate; 2-C-Methyl-D-erythritol 2,4-cyclodiphosphate; 1-Hydroxy-2-methyl-2-butenyl 4-diphosphate; Isoprene; 2-cis,6-trans-Farnesyl diphosphate; all-trans-Decaprenyl diphosphate; trans,octacis-Decaprenyl diphosphate; Farnesylcysteine; 2-cis,6-cis-Farnesyl diphosphate; tritrans,heptacis-Undecaprenyl diphosphate; trans,polycis-Polyprenyl diphosphate; S-Farnesyl protein; trans,trans-Farnesyl phosphate; Isopentenyl phosphate; (R)-Mevalonate 3-phosphate; (R)-Mevalonate 3,5-bisphosphate; trans-Anhydromevalonate 5-phosphate

[Modules complete in this genome]
C10-C20 isoprenoid biosynthesis, bacteria (M00364)
C10-C20 isoprenoid biosynthesis, archaea (M00365)
C5 isoprenoid biosynthesis, non-mevalonate pathway (M00096)

[Related pathways]
Glycolysis / Gluconeogenesis; Ubiquinone and other terpenoid-quinone biosynthesis; Cysteine and methionine metabolism; Carotenoid biosynthesis
